# Protein biosynthesis > ribosome biogenesis > small ribosomal subunit (SSU) > SSU proteome > component RPS2

Organism: Solanum tuberosum
Source: MapMan bin assignment (PLAZA 5.0)

Genes assigned to this bin (1):
- LOC102581781 (40S ribosomal protein S2-4-like)

Identifier: 17.1.3.1.2
Parent bin: Protein biosynthesis > ribosome biogenesis > small ribosomal subunit (SSU) > SSU proteome
